# Coenzyme metabolism > chlorophyll metabolism > chlorophyll biosynthesis > magnesium-chelatase complex

Organism: Triticum aestivum
Source: MapMan bin assignment (PLAZA 5.0)

Coenzyme metabolism > chlorophyll metabolism > chlorophyll biosynthesis > magnesium-chelatase complex > component CHLD (3):
LOC123105590, LOC123123406, LOC123113899

Coenzyme metabolism > chlorophyll metabolism > chlorophyll biosynthesis > magnesium-chelatase complex > component CHLH (3):
- LOC123051777 (magnesium-chelatase subunit ChlH, chloroplastic)
- LOC123043911 (magnesium-chelatase subunit ChlH, chloroplastic)
- LOC123187682 (magnesium-chelatase subunit ChlH, chloroplastic)

Coenzyme metabolism > chlorophyll metabolism > chlorophyll biosynthesis > magnesium-chelatase complex > component CHLI (3):
LOC123164936, LOC123149231, LOC123156871

Coenzyme metabolism > chlorophyll metabolism > chlorophyll biosynthesis > magnesium-chelatase complex > accessory component GUN4 (3):
LOC123091168, TraesCS4A03G0615900, TraesCS4D03G0155400

Identifier: 7.13.1.1
Parent bin: Coenzyme metabolism > chlorophyll metabolism > chlorophyll biosynthesis
Child terms with annotated genes: Coenzyme metabolism > chlorophyll metabolism > chlorophyll biosynthesis > magnesium-chelatase complex > component CHLD (3); Coenzyme metabolism > chlorophyll metabolism > chlorophyll biosynthesis > magnesium-chelatase complex > component CHLH (3); Coenzyme metabolism > chlorophyll metabolism > chlorophyll biosynthesis > magnesium-chelatase complex > component CHLI (3); Coenzyme metabolism > chlorophyll metabolism > chlorophyll biosynthesis > magnesium-chelatase complex > accessory component GUN4 (3)
